Organism: Homo sapiens
Modification: phosphorylation
Evidence: text mining, prediction, high-throughput screens or automatic expansion of pathway diagrams; not curated as such by hand; the effect may be indirect

Proteins and sites reported downstream:
TRIM28: Ser824 [Sparser; PMID 23096706]

Upstream protein: MAGEC2
Protein name: Melanoma-associated antigen C2